BnaC07g00780D targets
Brassica napus, PlantRegMap

Method: promoter motif matches that lie in conserved elements or pass the FunTFBS conservation filter

Targets with a functional binding site (FunTFBS) (1264):
BnaA01g00990D, BnaA01g02620D, BnaA01g02640D, BnaA01g02720D, BnaA01g02940D, BnaA01g03470D, BnaA01g04690D, BnaA01g05360D, BnaA01g06010D, BnaA01g06020D, BnaA01g06180D, BnaA01g06270D, BnaA01g06330D, BnaA01g08260D, BnaA01g08530D, BnaA01g08620D, BnaA01g08640D, BnaA01g08800D, BnaA01g09030D, BnaA01g10880D, BnaA01g11040D, BnaA01g12040D, BnaA01g12050D, BnaA01g12070D, BnaA01g13460D,
BnaA01g13530D, BnaA01g13540D, BnaA01g13710D, BnaA01g13720D, BnaA01g13740D, BnaA01g14320D, BnaA01g14930D, BnaA01g15890D, BnaA01g17070D, BnaA01g17570D, BNAA01G17580D, BnaA01g17620D, BnaA01g17630D, BNAA01G19400D, BnaA01g22240D, BnaA01g23420D, BnaA01g25390D, BnaA01g25400D, BnaA01g26340D, BnaA01g26790D, BnaA01g27170D, BnaA01g28600D, BnaA01g29550D, BnaA01g29570D, BnaA01g29700D,
BnaA01g32290D, BnaA01g32340D, BnaA01g32410D, BnaA01g34710D, BnaA01g34990D, BnaA01g35160D, BnaA01g36690D, BnaA01g37020D, BnaA01g37030D, BnaA01g37240D, BnaA02g01280D, BnaA02g01320D, BnaA02g01890D, BnaA02g02310D, BnaA02g02530D, BnaA02g03120D, BnaA02g03510D, BnaA02g07710D, BnaA02g07720D, BnaA02g07730D, BnaA02g07900D, BnaA02g11740D, BnaA02g12810D, BnaA02g13350D, BnaA02g14220D,
BnaA02g15750D, BnaA02g16300D, BnaA02g18240D, BnaA02g18390D, BnaA02g18950D, BnaA02g19320D, BnaA02g20240D, BnaA02g20250D, BnaA02g20550D, BnaA02g20670D, BnaA02g24960D, BnaA02g27750D, BnaA02g29670D, BnaA02g29910D, BnaA02g30370D, BnaA02g30380D, BnaA02g30970D, BnaA02g31040D, BnaA02g32100D, BnaA02g32410D, BnaA02g33070D, BnaA02g33830D, BnaA02g33910D, BnaA02g34120D, BnaA02g34760D,
BnaA02g34800D, BnaA02g34810D, BnaA02g34820D, BnaA02g35400D, BnaA03g00370D, BnaA03g00760D, BnaA03g01520D, BnaA03g03220D, BnaA03g04110D, BnaA03g04520D, BnaA03g04880D, BnaA03g04890D, BnaA03g05290D, BnaA03g06000D, BnaA03g06200D, BnaA03g07850D, BnaA03g09360D, BnaA03g09400D, BnaA03g09480D, BnaA03g10310D, BnaA03g10980D, BnaA03g11220D, BnaA03g11680D, BnaA03g12990D, BnaA03g14260D,
BnaA03g16310D, BnaA03g17120D, BnaA03g17980D, BnaA03g18060D, BnaA03g18370D, BnaA03g18710D, BnaA03g18760D, BnaA03g18930D, BnaA03g19970D, BnaA03g21460D, BnaA03g22940D, BnaA03g24240D, BnaA03g24730D, BnaA03g26230D, BnaA03g26440D, BnaA03g26870D, BnaA03g27140D, BnaA03g27450D, BnaA03g27800D, BnaA03g30640D, BnaA03g31510D, BnaA03g32000D, BnaA03g32330D, BnaA03g32340D, BNAA03G32540D,
BnaA03g33970D, BnaA03g34490D, BnaA03g35010D, BnaA03g35980D, BnaA03g36010D, BnaA03g37080D, BnaA03g38510D, BnaA03g39660D, BnaA03g40170D, BnaA03g40970D, BnaA03g41520D, BNAA03G42430D, BnaA03g42440D, BnaA03g42630D, BnaA03g42720D, BnaA03g43140D, BnaA03g43160D, BnaA03g43190D, BnaA03g45700D, BnaA03g46510D, BnaA03g46550D, BnaA03g47160D, BnaA03g47520D, BnaA03g47530D, BnaA03g50190D,
BnaA03g51180D, BNAA03G51280D, BnaA03g54920D, BnaA03g56010D, BnaA03g57170D, BnaA04g00580D, BnaA04g01230D, BnaA04g02720D, BnaA04g02730D, BnaA04g03260D, BnaA04g04790D, BnaA04g04820D, BnaA04g05540D, BNAA04G05780D, BNAA04G05790D, BnaA04g06420D, BnaA04g07050D, BnaA04g07680D, BnaA04g08680D, BnaA04g09420D, BnaA04g12350D, BnaA04g12390D, BnaA04g12400D, BnaA04g17390D, BnaA04g17660D,
BnaA04g20290D, BnaA04g21250D, BnaA04g21270D, BnaA04g22250D, BnaA04g23590D, BnaA04g24580D, BnaA04g26750D, BnaA04g27920D, BnaA04g28730D, BnaA04g28820D, BnaA04g29680D, BnaA05g01050D, BnaA05g01080D, BnaA05g01090D, BnaA05g03040D, BnaA05g04190D, BnaA05g04400D, BnaA05g04560D, BnaA05g05170D, BnaA05g05760D, BnaA05g05840D, BnaA05g05980D, BnaA05g06410D, BnaA05g07720D, BnaA05g07860D,
BnaA05g08020D, BnaA05g08490D, BnaA05g08660D, BnaA05g09180D, BnaA05g09980D, BnaA05g11890D, BNAA05G13750D, BnaA05g14930D, BnaA05g16010D, BNAA05G17310D, BnaA05g19900D, BnaA05g20140D, BnaA05g20490D, BnaA05g20550D, BnaA05g22170D, BnaA05g22360D, BnaA05g22950D, BnaA05g23020D, BnaA05g24860D, BnaA05g26740D, BnaA05g27200D, BnaA05g28470D, BnaA05g29010D, BnaA05g29490D, BnaA05g29600D,
BnaA05g30230D, BnaA05g30640D, BnaA05g31900D, BnaA05g32550D, BnaA05g32560D, BnaA05g32850D, BnaA05g33470D, BnaA05g33910D, BnaA05g33920D, BnaA05g34530D, BnaA05g36200D, BnaA05g36800D, BnaA06g00600D, BnaA06g00780D, BnaA06g01680D, BnaA06g01690D, BnaA06g03860D, BnaA06g04040D, BnaA06g05290D, BnaA06g06370D, BnaA06g06480D, BnaA06g07310D, BNAA06G07720D, BnaA06g07940D, BnaA06g08130D,
BnaA06g08160D, BnaA06g08760D, BnaA06g08830D, BnaA06g08840D, BnaA06g09070D, BnaA06g09140D, BnaA06g09170D, BnaA06g09830D, BnaA06g09970D, BnaA06g10000D, BnaA06g10010D, BnaA06g10360D, BnaA06g10760D, BnaA06g10810D, BnaA06g12890D, BnaA06g13230D, BnaA06g13700D, BnaA06g13890D, BnaA06g14730D, BnaA06g15400D, BnaA06g15870D, BnaA06g16390D, BnaA06g21370D, BnaA06g21380D, BNAA06G23320D,
BnaA06g23330D, BnaA06g23380D, BnaA06g26600D, BnaA06g26620D, BnaA06g27280D, BnaA06g27380D, BnaA06g28370D, BnaA06g28660D, BnaA06g28700D, BnaA06g29010D, BnaA06g30530D, BnaA06g30810D, BnaA06g31060D, BnaA06g31710D, BnaA06g32430D, BnaA06g33190D, BnaA06g33440D, BnaA06g36570D, BnaA06g37230D, BnaA06g38470D, BnaA06g39740D, BnaA06g39860D, BnaA06g39900D, BnaA06g40050D, BnaA06g40140D,
BnaA07g00690D, BnaA07g00700D, BnaA07g02300D, BnaA07g05070D, BnaA07g05480D, BnaA07g06030D, BnaA07g06910D, BnaA07g07160D, BnaA07g10250D, BnaA07g12480D, BnaA07g13890D, BnaA07g13950D, BnaA07g15280D, BnaA07g15390D, BnaA07g16660D, BnaA07g16720D, BnaA07g17040D, BnaA07g18440D, BnaA07g18510D, BnaA07g18520D, BnaA07g19880D, BnaA07g20230D, BnaA07g21070D, BnaA07g21360D, BnaA07g21590D,
BnaA07g21800D, BnaA07g22270D, BnaA07g22450D, BnaA07g23740D, BnaA07g24720D, BnaA07g25040D, BnaA07g25800D, BnaA07g26310D, BnaA07g26600D, BnaA07g27640D, BnaA07g27990D, BnaA07g28850D, BnaA07g30070D, BnaA07g30870D, BnaA07g31420D, BnaA07g31430D, BnaA07g31570D, BnaA07g31960D, BnaA07g31970D, BnaA07g32760D, BnaA07g33430D, BnaA07g33590D, BnaA07g33700D, BnaA07g33710D, BnaA07g34330D,
BNAA07G36570D, BnaA07g37170D, BnaA07g37350D, BnaA07g37380D, BnaA07g38880D, BnaA08g00680D, BnaA08g00820D, BnaA08g01590D, BnaA08g02540D, BnaA08g03330D, BnaA08g04620D, BnaA08g05070D, BnaA08g05480D, BNAA08G05640D, BnaA08g07000D, BnaA08g07440D, BnaA08g07460D, BnaA08g08350D, BnaA08g08500D, BnaA08g09310D, BnaA08g09930D, BnaA08g10510D, BnaA08g11150D, BnaA08g12030D, BnaA08g12900D,
BnaA08g13470D, BnaA08g13720D, BnaA08g15040D, BnaA08g15380D, BnaA08g15690D, BnaA08g18940D, BnaA08g21760D, BnaA08g22290D, BnaA08g22320D, BnaA08g22630D, BnaA08g23260D, BnaA08g23900D, BnaA08g25110D, BnaA08g25180D, BnaA08g25580D, BnaA08g25660D, BnaA08g25810D, BnaA08g26530D, BnaA08g27540D, BnaA08g28820D, BnaA08g28950D, BnaA08g29200D, BnaA08g29810D, BnaA08g30440D, BnaA08g30780D,
BnaA08g30930D, BnaA08g31260D, BnaA09g00080D, BnaA09g00400D, BnaA09g00410D, BNAA09G02060D, BnaA09g02630D, BnaA09g03450D, BnaA09g04780D, BnaA09g06740D, BnaA09g06750D, BnaA09g07240D, BNAA09G07830D, BnaA09g08120D, BnaA09g09590D, BnaA09g10290D, BnaA09g10750D, BnaA09g11430D, BnaA09g11920D, BnaA09g12250D, BnaA09g12470D, BnaA09g12840D, BnaA09g13210D, BnaA09g13710D, BnaA09g13880D,
BnaA09g15290D, BnaA09g17070D, BnaA09g19660D, BnaA09g19670D, BnaA09g19860D, BnaA09g19870D, BnaA09g19980D, BnaA09g21890D, BnaA09g23090D, BnaA09g25500D, BnaA09g26210D, BnaA09g26220D, BnaA09g26910D, BnaA09g27740D, BnaA09g30060D, BnaA09g30330D, BnaA09g30430D, BnaA09g31130D, BnaA09g31410D, BnaA09g32020D, BnaA09g32030D, BNAA09G32050D, BnaA09g32400D, BnaA09g32570D, BnaA09g32580D,
BnaA09g33350D, BNAA09G33770D, BnaA09g34720D, BnaA09g34840D, BnaA09g35180D, BnaA09g35360D, BnaA09g35380D, BnaA09g35550D, BnaA09g36810D, BnaA09g36850D, BnaA09g37990D, BnaA09g39690D, BnaA09g39740D, BnaA09g39770D, BnaA09g39860D, BnaA09g39950D, BnaA09g41990D, BnaA09g42760D, BnaA09g43240D, BnaA09g43540D, BnaA09g44220D, BnaA09g44290D, BnaA09g44370D, BnaA09g44570D, BnaA09g45910D,
BnaA09g46130D, BnaA09g47750D, BnaA09g48480D, BnaA09g48750D, BnaA09g49810D, BnaA09g50720D, BnaA09g50730D, BnaA09g51020D, BNAA09G51360D, BnaA09g51700D, BnaA09g51890D, BnaA09g52300D, BnaA09g54020D, BnaA09g55010D, BnaA09g55030D, BnaA09g55310D, BnaA09g56010D, BnaA09g56570D, BnaA10g00100D, BnaA10g00280D, BnaA10g01640D, BnaA10g01720D, BNAA10G02700D, BnaA10g02900D, BnaA10g03540D,
BnaA10g04530D, BnaA10g04950D, BnaA10g06860D, BnaA10g07540D, BnaA10g07550D, BnaA10g07710D, BnaA10g08080D, BnaA10g08760D, BnaA10g09240D, BnaA10g09270D, BnaA10g09940D, BnaA10g10370D, BnaA10g10430D, BnaA10g10870D, BnaA10g11050D, BnaA10g11670D, BnaA10g11900D, BnaA10g11910D, BnaA10g13870D, BnaA10g14330D, BnaA10g14340D, BnaA10g14660D, BnaA10g14670D, BnaA10g16020D, BnaA10g16290D,
BnaA10g17210D, BnaA10g17670D, BnaA10g17680D, BnaA10g18180D, BnaA10g18250D, BNAA10G18860D, BnaA10g18920D, BnaA10g19070D, BnaA10g22080D, BnaA10g22220D, BnaA10g23720D, BnaA10g23770D, BnaA10g24890D, BnaA10g25080D, BnaA10g25380D, BnaA10g25390D, BnaA10g25680D, BnaA10g26120D, BnaA10g26610D, BnaA10g27460D, BNAA10G29120D, BnaA10g29280D, BNAA10G29610D, BnaA10g29620D, BnaAnng00100D,
BnaAnng00480D, BnaAnng03830D, BnaAnng04290D, BnaAnng09030D, BnaAnng09200D, BnaAnng11430D, BnaAnng12230D, BnaAnng13090D, BnaAnng13220D, BnaAnng13670D, BnaAnng13840D, BnaAnng14150D, BnaAnng14180D, BnaAnng14310D, BnaAnng14710D, BnaAnng17240D, BnaAnng18590D, BnaAnng19170D, BnaAnng19630D, BnaAnng20480D, BnaAnng22560D, BnaAnng26140D, BnaAnng26610D, BnaAnng27100D, BnaAnng28710D,
BnaAnng29280D, BnaAnng31490D, BnaAnng31680D, BnaAnng31990D, BnaAnng33580D, BnaAnng36210D, BnaAnng38360D, BnaAnng38870D, BnaAnng39160D, BnaAnng39860D, BnaAnng40300D, BnaAnng40920D, BnaAnng41290D, BnaAnng41360D, BnaAnng41980D, BnaC01g00220D, BnaC01g00680D, BnaC01g00840D, BnaC01g02020D, BnaC01g03590D, BnaC01g03860D, BnaC01g03880D, BnaC01g04200D, BnaC01g04740D, BnaC01g07270D,
BnaC01g07280D, BnaC01g07450D, BnaC01g09810D, BnaC01g10160D, BnaC01g10230D, BnaC01g10480D, BnaC01g12690D, BnaC01g12880D, BnaC01g13760D, BnaC01g15350D, BnaC01g15750D, BnaC01g15760D, BnaC01g16150D, BnaC01g16810D, BnaC01g17600D, BNAC01G20860D, BnaC01g20870D, BnaC01g21560D, BnaC01g21960D, BnaC01g21970D, BnaC01g23360D, BnaC01g23690D, BnaC01g24110D, BnaC01g26550D, BnaC01g29520D,
BnaC01g30510D, BnaC01g30740D, BnaC01g33940D, BnaC01g35600D, BnaC01g37000D, BnaC01g37190D, BnaC01g37240D, BnaC01g37330D, BnaC01g38440D, BnaC01g39450D, BnaC01g41040D, BnaC01g41510D, BnaC01g43110D, BnaC01g44980D, BnaC02g00150D, BnaC02g01400D, BnaC02g01670D, BnaC02g05030D, BnaC02g05760D, BnaC02g05770D, BnaC02g05930D, BnaC02g06640D, BnaC02g07050D, BnaC02g07210D, BnaC02g08270D,
BnaC02g08650D, BnaC02g10210D, BnaC02g10970D, BnaC02g10990D, BnaC02g11920D, BnaC02g12410D, BnaC02g12420D, BnaC02g15050D, BnaC02g16130D, BnaC02g17150D, BnaC02g17510D, BnaC02g18880D, BnaC02g21020D, BnaC02g21350D, BNAC02G21840D, BnaC02g22170D, BNAC02G24220D, BnaC02g25060D, BnaC02g25420D, BnaC02g35860D, BnaC02g36630D, BnaC02g37690D, BnaC02g37700D, BnaC02g38000D, BnaC02g39370D,
BnaC02g39530D, BnaC02g42660D, BnaC02g42720D, BnaC02g44630D, BnaC02g45160D, BnaC02g45180D, BnaC02g48820D, BnaC02g48890D, BnaC03g00270D, BNAC03G00470D, BnaC03g00660D, BnaC03g00670D, BnaC03g01060D, BnaC03g01760D, BnaC03g03250D, BnaC03g03500D, BnaC03g03730D, BnaC03g04170D, BnaC03g04640D, BnaC03g05000D, BnaC03g05700D, BnaC03g06060D, BnaC03g06090D, BnaC03g06390D, BnaC03g06820D,
BnaC03g07750D, BnaC03g07760D, BnaC03g07970D, BnaC03g08570D, BnaC03g09200D, BnaC03g10210D, BnaC03g10530D, BnaC03g11760D, BnaC03g11780D, BnaC03g13110D, BnaC03g13180D, BNAC03G14050D, BnaC03g15840D, BnaC03g16230D, BnaC03g16820D, BnaC03g17300D, BnaC03g17400D, BnaC03g21000D, BnaC03g21010D, BnaC03g21580D, BnaC03g21890D, BnaC03g22220D, BnaC03g22490D, BnaC03g23970D, BnaC03g25840D,
BnaC03g26060D, BnaC03g27250D, BnaC03g28450D, BnaC03g29340D, BnaC03g31260D, BnaC03g31830D, BnaC03g32140D, BnaC03g32470D, BnaC03g32850D, BnaC03g33000D, BnaC03g33150D, BnaC03g37020D, BnaC03g37030D, BnaC03g37690D, BnaC03g37700D, BnaC03g38340D, BnaC03g38350D, BnaC03g39230D, BnaC03g39380D, BnaC03g39510D, BnaC03g41520D, BnaC03g41820D, BnaC03g41850D, BnaC03g43330D, BnaC03g49920D,
BnaC03g49990D, BnaC03g50000D, BnaC03g50710D, BnaC03g50780D, BnaC03g51380D, BnaC03g57840D, BnaC03g61380D, BnaC03g61870D, BnaC03g62180D, BNAC03G66930D, BnaC03g67900D, BnaC03g69350D, BnaC03g70170D, BnaC03g70180D, BnaC03g72160D, BnaC03g73540D, BnaC03g73740D, BnaC03g75810D, BnaC03g75820D, BnaC04g00630D, BnaC04g00640D, BnaC04g02750D, BnaC04g02780D, BnaC04g04570D, BNAC04G04680D,
BNAC04G04690D, BnaC04g05620D, BnaC04g05700D, BnaC04g06800D, BNAC04G06810D, BnaC04g08020D, BnaC04g08680D, BnaC04g09030D, BnaC04g09630D, BnaC04g09800D, BnaC04g10590D, BnaC04g11110D, BnaC04g13890D, BnaC04g14300D, BnaC04g15790D, BnaC04g18490D, BnaC04g18500D, BnaC04g18510D, BnaC04g18520D, BnaC04g21400D, BnaC04g24920D, BnaC04g25130D, BnaC04g25150D, BnaC04g26120D, BnaC04g27320D,
BnaC04g27370D, BnaC04g28280D, BnaC04g28700D, BnaC04g29860D, BnaC04g31650D, BnaC04g33280D, BnaC04g33290D, BnaC04g34390D, BnaC04g34650D, BnaC04g39510D, BnaC04g41300D, BNAC04G41920D, BnaC04g43010D, BnaC04g45210D, BnaC04g46020D, BnaC04g46560D, BnaC04g47450D, BnaC04g47470D, BnaC04g47550D, BnaC04g48420D, BnaC04g48630D, BnaC04g50850D, BnaC04g51630D, BnaC04g51810D, BnaC04g53120D,
BnaC05g00370D, BnaC05g00500D, BnaC05g00840D, BnaC05g01670D, BnaC05g01750D, BNAC05G02680D, BnaC05g03920D, BnaC05g03980D, BnaC05g04130D, BNAC05G04270D, BnaC05g04280D, BnaC05g04500D, BnaC05g04590D, BnaC05g05210D, BnaC05g05260D, BnaC05g06130D, BnaC05g06140D, BnaC05g06780D, BnaC05g08080D, BnaC05g08090D, BnaC05g09150D, BnaC05g10070D, BnaC05g10140D, BNAC05G10150D, BnaC05g10520D,
BnaC05g11590D, BnaC05g11950D, BnaC05g12320D, BnaC05g12330D, BnaC05g14870D, BNAC05G15020D, BnaC05g15250D, BnaC05g15310D, BnaC05g15540D, BnaC05g15550D, BnaC05g17750D, BnaC05g18100D, BnaC05g18490D, BnaC05g21520D, BnaC05g21630D, BnaC05g23190D, BnaC05g23700D, BnaC05g23710D, BnaC05g24200D, BNAC05G30270D, BnaC05g30840D, BnaC05g31270D, BnaC05g31510D, BnaC05g33170D, BnaC05g35610D,
BnaC05g36140D, BnaC05g36470D, BnaC05g37340D, BnaC05g37390D, BNAC05G38220D, BnaC05g40620D, BNAC05G40760D, BnaC05g40810D, BnaC05g41300D, BnaC05g41310D, BnaC05g41420D, BnaC05g42110D, BnaC05g42780D, BnaC05g43490D, BnaC05g43840D, BnaC05g43920D, BnaC05g44580D, BnaC05g45100D, BnaC05g46200D, BnaC05g46210D, BnaC05g47170D, BnaC05g47310D, BnaC05g47320D, BnaC05g48150D, BnaC05g48220D,
BnaC05g48490D, BnaC05g48760D, BnaC05g48770D, BnaC05g49260D, BNAC05G49740D, BnaC05g50620D, BnaC06g01610D, BnaC06g02260D, BnaC06g02590D, BnaC06g05370D, BnaC06g06480D, BnaC06g06680D, BnaC06g06980D, BnaC06g07650D, BnaC06g09640D, BnaC06g10950D, BnaC06g14670D, BnaC06g17070D, BnaC06g17460D, BnaC06g17540D, BnaC06g17720D, BnaC06g19700D, BnaC06g21830D, BnaC06g22840D, BnaC06g23080D,
BnaC06g23110D, BnaC06g23310D, BnaC06g24550D, BnaC06g29210D, BnaC06g29910D, BnaC06g30650D, BnaC06g31490D, BnaC06g31890D, BnaC06g34370D, BnaC06g34740D, BnaC06g35220D, BnaC06g35230D, BnaC06g35390D, BnaC06g36210D, BnaC06g36350D, BnaC06g36360D, BNAC06G36450D, BnaC06g37240D, BnaC06g37980D, BnaC06g38200D, BnaC06g38330D, BnaC06g38980D, BnaC06g38990D, BnaC06g39100D, BnaC06g39450D,
BnaC06g39750D, BnaC06g40470D, BnaC06g40830D, BnaC06g40860D, BnaC06g41430D, BnaC06g41870D, BnaC06g42630D, BnaC06g42920D, BnaC06g43000D, BnaC06g43690D, BnaC07g00040D, BnaC07g07540D, BnaC07g08360D, BnaC07g08960D, BnaC07g13450D, BnaC07g13980D, BnaC07g14260D, BnaC07g14830D, BnaC07g14900D, BnaC07g17230D, BnaC07g17310D, BNAC07G20190D, BnaC07g21550D, BnaC07g21750D, BnaC07g22430D,
BnaC07g23170D, BnaC07g24000D, BnaC07g24010D, BnaC07g25550D, BnaC07g25560D, BnaC07g25850D, BnaC07g27040D, BnaC07g27660D, BnaC07g27740D, BnaC07g28040D, BnaC07g28130D, BnaC07g28360D, BNAC07G28470D, BnaC07g29660D, BnaC07g29710D, BnaC07g30160D, BnaC07g30170D, BnaC07g30350D, BnaC07g31880D, BnaC07g31900D, BnaC07g31970D, BnaC07g32260D, BnaC07g32570D, BnaC07g33500D, BnaC07g33510D,
BnaC07g33530D, BnaC07g33540D, BnaC07g33730D, BnaC07g33830D, BnaC07g34000D, BnaC07g34420D, BnaC07g34490D, BnaC07g36920D, BnaC07g37680D, BnaC07g37820D, BnaC07g37830D, BnaC07g38610D, BnaC07g38780D, BnaC07g38840D, BnaC07g39360D, BnaC07g39770D, BnaC07g39780D, BnaC07g40490D, BnaC07g41450D, BnaC07g42960D, BnaC07g43040D, BnaC07g43140D, BnaC07g43260D, BnaC08g01930D, BnaC08g01980D,
BnaC08g03610D, BnaC08g05600D, BnaC08g07650D, BnaC08g07850D, BnaC08g08220D, BNAC08G10120D, BnaC08g11110D, BnaC08g11310D, BnaC08g11320D, BnaC08g12460D, BnaC08g12660D, BnaC08g13230D, BnaC08g13720D, BnaC08g14420D, BnaC08g14540D, BnaC08g15000D, BnaC08g15040D, BnaC08g15100D, BnaC08g16080D, BnaC08g16090D, BnaC08g16590D, BnaC08g17930D, BnaC08g17990D, BnaC08g18770D, BnaC08g19130D,
BnaC08g19310D, BnaC08g21160D, BnaC08g22840D, BNAC08G22870D, BNAC08G23440D, BnaC08g23450D, BNAC08G24520D, BnaC08g25790D, BnaC08g25810D, BnaC08g26010D, BnaC08g26720D, BnaC08g26740D, BnaC08g27800D, BnaC08g28500D, BnaC08g28530D, BnaC08g29360D, BnaC08g29490D, BnaC08g29910D, BnaC08g29950D, BnaC08g31040D, BnaC08g31520D, BnaC08g32070D, BnaC08g32100D, BnaC08g32210D, BnaC08g32310D,
BnaC08g33160D, BnaC08g34750D, BnaC08g35240D, BnaC08g35840D, BnaC08g36130D, BnaC08g36830D, BnaC08g36960D, BnaC08g38480D, BnaC08g38660D, BnaC08g39980D, BnaC08g40190D, BnaC08g42080D, BnaC08g42510D, BnaC08g43010D, BnaC08g43040D, BnaC08g44890D, BnaC08g46250D, BnaC08g46260D, BnaC08g46750D, BnaC08g46760D, BnaC08g47120D, BnaC08g48080D, BnaC08g48140D, BnaC08g48150D, BnaC08g48350D,
BnaC08g48360D, BnaC08g49360D, BnaC08g50010D, BnaC08g50170D, BnaC09g00310D, BnaC09g01130D, BnaC09g01310D, BnaC09g02080D, BnaC09g04250D, BnaC09g06250D, BnaC09g06260D, BNAC09G07980D, BnaC09g11130D, BnaC09g11140D, BnaC09g12480D, BnaC09g21680D, BnaC09g21690D, BnaC09g21860D, BnaC09g21870D, BnaC09g22310D, BnaC09g22960D, BnaC09g24140D, BnaC09g24710D, BnaC09g25660D, BnaC09g26900D,
BnaC09g28300D, BnaC09g28310D, BnaC09g28400D, BnaC09g28480D, BnaC09g28680D, BnaC09g29930D, BnaC09g31420D, BnaC09g31460D, BnaC09g33600D, BnaC09g34840D, BnaC09g35750D, BnaC09g38810D, BnaC09g39140D, BnaC09g40390D, BnaC09g41470D, BnaC09g42760D, BnaC09g42770D, BnaC09g44100D, BnaC09g45080D, BnaC09g45380D, BnaC09g45730D, BnaC09g46050D, BnaC09g46060D, BnaC09g46500D, BnaC09g46740D,
BnaC09g48450D, BnaC09g49820D, BnaC09g50010D, BnaC09g50150D, BnaC09g50610D, BnaC09g50700D, BnaC09g50710D, BnaC09g52870D, BnaC09g53690D, BnaCnng01980D, BnaCnng02010D, BnaCnng02030D, BnaCnng02280D, BnaCnng02370D, BnaCnng03060D, BnaCnng03070D, BnaCnng04230D, BnaCnng04610D, BnaCnng04920D, BnaCnng05380D, BnaCnng06700D, BnaCnng09850D, BnaCnng10390D, BnaCnng10420D, BnaCnng11340D,
BnaCnng14690D, BnaCnng16060D, BnaCnng16620D, BnaCnng16690D, BnaCnng17720D, BnaCnng17810D, BnaCnng17820D, BnaCnng19170D, BnaCnng19210D, BnaCnng19320D, BnaCnng19520D, BnaCnng20460D, BnaCnng21850D, BnaCnng25290D, BnaCnng26450D, BNACNNG26830D, BnaCnng27340D, BnaCnng27950D, BnaCnng28030D, BnaCnng28090D, BnaCnng28490D, BnaCnng30340D, BnaCnng31850D, BnaCnng31860D, BnaCnng31870D,
BnaCnng31920D, BnaCnng31930D, BnaCnng35310D, BnaCnng35730D, BnaCnng36630D, BnaCnng36910D, BnaCnng37720D, BnaCnng40800D, BnaCnng40810D, BnaCnng41870D, BnaCnng42010D, BnaCnng43240D, BnaCnng44500D, BnaCnng44730D, BnaCnng44740D, BnaCnng45270D, BNACNNG49520D, BnaCnng49530D, BnaCnng50490D, BnaCnng51520D, BnaCnng54340D, BnaCnng54710D, BnaCnng54720D, BnaCnng55970D, BnaCnng63290D,
BnaCnng63310D, BnaCnng65680D, BnaCnng65760D, BnaCnng66860D, BnaCnng67520D, BnaCnng69610D, BnaCnng70370D, BnaCnng71080D, BnaCnng74150D, BnaCnng75020D, BnaCnng75540D, BnaCnng76740D, BnaUnng01150D, BnaUnng02270D
